MapMan bin: Cell wall organisation > pectin > rhamnogalacturonan I
Species: Solanum tuberosum
Database: MapMan bin assignment (Mercator4 v7, UniTato)
Identifier: 21.3.2
Parent bin: Cell wall organisation > pectin
Child terms with annotated genes: Cell wall organisation > pectin > rhamnogalacturonan I > biosynthesis (10); Cell wall organisation > pectin > rhamnogalacturonan I > modification and degradation (52)

Cell wall organisation > pectin > rhamnogalacturonan I > biosynthesis (10):
Soltu.DM.01G009970, Soltu.DM.02G011550, Soltu.DM.02G022030, Soltu.DM.03G028860, Soltu.DM.04G038200, Soltu.DM.05G000090, Soltu.DM.05G010080, Soltu.DM.06G025360, Soltu.DM.10G000250, Soltu.DM.12G014420

Cell wall organisation > pectin > rhamnogalacturonan I > modification and degradation (52):
Soltu.DM.01G024370, Soltu.DM.01G024730, Soltu.DM.01G044180, Soltu.DM.01G049850, Soltu.DM.02G017600, Soltu.DM.02G024530, Soltu.DM.02G026960, Soltu.DM.03G002080, Soltu.DM.03G036320, Soltu.DM.04G008790, Soltu.DM.04G029040, Soltu.DM.04G029050, Soltu.DM.04G029060, Soltu.DM.04G029120, Soltu.DM.04G031310, Soltu.DM.04G031320, Soltu.DM.04G031330, Soltu.DM.04G031340, Soltu.DM.04G031350, Soltu.DM.04G035940, Soltu.DM.04G036230, Soltu.DM.04G036240, Soltu.DM.04G036250, Soltu.DM.04G036260, Soltu.DM.05G010070,
Soltu.DM.05G021100, Soltu.DM.06G022640, Soltu.DM.06G022710, Soltu.DM.06G034780, Soltu.DM.07G011540, Soltu.DM.07G012980, Soltu.DM.07G024320, Soltu.DM.09G019480, Soltu.DM.09G019550, Soltu.DM.09G019600, Soltu.DM.09G029290, Soltu.DM.10G004940, Soltu.DM.10G012310, Soltu.DM.10G017530, Soltu.DM.10G026270, Soltu.DM.10G030220, Soltu.DM.11G002280, Soltu.DM.11G002290, Soltu.DM.11G002300, Soltu.DM.11G002310, Soltu.DM.11G009710, Soltu.DM.11G017090, Soltu.DM.11G022640, Soltu.DM.12G005260, Soltu.DM.12G006530,
Soltu.DM.12G009610, Soltu.DM.12G025810
